Organism: Blautia hansenii DSM 20583. Proteins placed by automatic annotation (unreviewed entries).

Sub-pathway: ppGpp from GTP
Step 1 of 2: GTP diphosphokinase (EC 2.7.6.5). Genes: BLAHAN_06740 (C9LBD2)
  GTP + ATP = guanosine 3'-diphosphate 5'-triphosphate + AMP [RHEA:22088]

Not placed at a step:
Other members. Genes: BLAHAN_04846 (C9L639), BLAHAN_05044 (C9L6N3), BLAHAN_06204 (C9L9W4), BLAHAN_06458 (C9LAK8), BLAHAN_06550 (C9LAU0)

Pathway: ppGpp biosynthesis (purine metabolism) in Blautia hansenii DSM 20583.
